2-deoxy-D-ribose 1-phosphate degradation in [Pasteurella] mairii

Class: Carbohydrate degradation. Proteins placed by automatic annotation (unreviewed entries).

Sub-pathway: D-glyceraldehyde 3-phosphate and acetaldehyde from 2-deoxy-alpha-D-ribose 1-phosphate
Step 2 of 2: deoxyribose-phosphate aldolase (EC 4.1.2.4). Genes: deoC (NCTC10699_02296, A0A379B7V0)
  2-deoxy-D-ribose 5-phosphate = D-glyceraldehyde 3-phosphate + acetaldehyde [RHEA:12821]
